S-adenosyl-L-methionine biosynthesis in Hydrogenophilus thermoluteolus

Class: Amino-acid biosynthesis. Proteins placed by automatic annotation (unreviewed entries).

Sub-pathway: S-adenosyl-L-methionine from L-methionine
Step 1 of 1: methionine adenosyltransferase (EC 2.5.1.6). Genes: metK (HPTL_1847, A0A2Z6E030)
  L-methionine + ATP + H2O = S-adenosyl-L-methionine + phosphate + diphosphate [RHEA:21080]
